Cagra.0706s0004 targets
Capsella grandiflora, PlantRegMap

Method: promoter motif matches that lie in conserved elements or pass the FunTFBS conservation filter

Targets with a functional binding site (FunTFBS) (194):
Cagra.0005s0004 Cagra.0026s0001 Cagra.0077s0004 Cagra.0084s0004 Cagra.0084s0005 Cagra.0167s0012 Cagra.0179s0041 Cagra.0228s0010 Cagra.0268s0020 Cagra.0301s0017 Cagra.0342s0005 Cagra.0380s0024 Cagra.0381s0011 Cagra.0402s0004 Cagra.0407s0004 Cagra.0410s0004 Cagra.0448s0005 Cagra.0448s0009 Cagra.0495s0065 Cagra.0534s0016 Cagra.0534s0021 Cagra.0542s0035 Cagra.0551s0059 Cagra.0562s0001 Cagra.0562s0052
Cagra.0568s0115 Cagra.0605s0043 Cagra.0605s0044 Cagra.0605s0045 Cagra.0635s0003 Cagra.0635s0032 Cagra.0664s0049 Cagra.0666s0012 Cagra.0666s0013 Cagra.0684s0015 Cagra.0684s0035 Cagra.0686s0033 Cagra.0686s0034 Cagra.0690s0018 Cagra.0712s0013 Cagra.0716s0071 Cagra.0736s0023 Cagra.0736s0024 Cagra.0736s0029 Cagra.0757s0003 Cagra.0799s0038 Cagra.0799s0086 Cagra.0804s0004 Cagra.0812s0030 Cagra.0876s0023
Cagra.0891s0041 Cagra.0897s0004 Cagra.0897s0005 Cagra.0917s0037 Cagra.0917s0038 Cagra.0922s0008 Cagra.0925s0064 Cagra.0926s0071 Cagra.0926s0073 Cagra.0993s0061 Cagra.0993s0062 Cagra.10221s0015 Cagra.10304s0006 Cagra.10304s0007 Cagra.1080s0020 Cagra.1085s0056 Cagra.11216s0003 Cagra.1157s0029 Cagra.1157s0032 Cagra.1194s0033 Cagra.1225s0079 Cagra.1225s0083 Cagra.1225s0122 Cagra.1226s0092 Cagra.12398s0003
Cagra.1261s0023 Cagra.12804s0009 Cagra.12804s0010 Cagra.1301s0004 Cagra.13424s0003 Cagra.1365s0004 Cagra.1365s0113 Cagra.1383s0020 Cagra.1383s0048 Cagra.1383s0078 Cagra.14982s0006 Cagra.1504s0022 Cagra.1508s0030 Cagra.1508s0142 Cagra.1511s0001 Cagra.1549s0005 Cagra.1595s0012 Cagra.16217s0001 Cagra.1629s0059 Cagra.1637s0002 Cagra.1637s0003 Cagra.1637s0004 Cagra.16435s0016 Cagra.1670s0024 Cagra.1671s0216
Cagra.1671s0217 Cagra.1671s0405 Cagra.1681s0011 Cagra.1681s0012 Cagra.1695s0022 Cagra.1714s0008 Cagra.17470s0001 Cagra.1757s0006 Cagra.1777s0003 Cagra.18223s0002 Cagra.1822s0006 Cagra.1822s0074 Cagra.18459s0006 Cagra.1961s0054 Cagra.1968s0046 Cagra.2098s0028 Cagra.2098s0073 Cagra.2117s0023 Cagra.2129s0013 Cagra.2151s0007 Cagra.2179s0038 Cagra.2179s0039 Cagra.2186s0002 Cagra.2240s0020 Cagra.2315s0003
Cagra.2346s0018 Cagra.2374s0052 Cagra.2374s0064 Cagra.2381s0003 Cagra.2381s0004 Cagra.2383s0009 Cagra.23907s0011 Cagra.23907s0012 Cagra.2418s0018 Cagra.2418s0019 Cagra.2515s0074 Cagra.25489s0002 Cagra.2622s0039 Cagra.2623s0001 Cagra.2636s0016 Cagra.2641s0013 Cagra.2897s0008 Cagra.2961s0011 Cagra.2991s0055 Cagra.3060s0002 Cagra.3181s0019 Cagra.3346s0029 Cagra.3395s0006 Cagra.3467s0009 Cagra.3474s0023
Cagra.3501s0138 Cagra.3517s0042 Cagra.3527s0042 Cagra.3528s0007 Cagra.3598s0005 Cagra.3823s0019 Cagra.3823s0020 Cagra.4006s0011 Cagra.4093s0019 Cagra.4138s0013 Cagra.4170s0002 Cagra.4222s0015 Cagra.4237s0016 Cagra.4237s0017 Cagra.4243s0019 Cagra.4247s0010 Cagra.4290s0003 Cagra.4290s0019 Cagra.4326s0006 Cagra.4326s0007 Cagra.4739s0001 Cagra.5118s0027 Cagra.5222s0009 Cagra.5323s0004 Cagra.5323s0005
Cagra.5414s0060 Cagra.5557s0007 Cagra.5641s0006 Cagra.5641s0031 Cagra.5961s0001 Cagra.6777s0019 Cagra.6777s0024 Cagra.6845s0053 Cagra.6857s0003 Cagra.7053s0023 Cagra.7286s0003 Cagra.7717s0005 Cagra.8004s0002 Cagra.8005s0006 Cagra.8111s0006 Cagra.8284s0003 Cagra.8452s0001 Cagra.8452s0002 Cagra.8563s0001

Targets with a motif in a conserved element (706):
Cagra.0007s0036, Cagra.0007s0063, Cagra.0007s0068, Cagra.0026s0047, Cagra.0026s0054, Cagra.0050s0009, Cagra.0050s0010, Cagra.0050s0015, Cagra.0050s0016, Cagra.0050s0027, Cagra.0050s0047, Cagra.0050s0052, Cagra.0050s0088, Cagra.0056s0003, Cagra.0056s0004, Cagra.0062s0040, Cagra.0062s0041, Cagra.0068s0005, Cagra.0068s0010, Cagra.0068s0011, Cagra.0077s0001, Cagra.0084s0041, Cagra.0086s0033, Cagra.0086s0045, Cagra.0090s0023,
Cagra.0094s0003, Cagra.0096s0024, Cagra.0096s0029, Cagra.0096s0034, Cagra.0096s0041, Cagra.0096s0062, Cagra.0096s0073, Cagra.0110s0013, Cagra.0114s0011, Cagra.0114s0056, Cagra.0114s0061, Cagra.0133s0057, Cagra.0133s0058, Cagra.0133s0091, Cagra.0133s0100, Cagra.0133s0123, Cagra.0134s0016, Cagra.0147s0010, Cagra.0147s0032, Cagra.0154s0025, Cagra.0154s0027, Cagra.0159s0001, Cagra.0179s0044, Cagra.0193s0003, Cagra.0193s0004,
Cagra.0202s0037, Cagra.0202s0047, Cagra.0205s0001, Cagra.0205s0002, Cagra.0205s0004, Cagra.0210s0006, Cagra.0218s0005, Cagra.0228s0016, Cagra.0239s0022, Cagra.0239s0025, Cagra.0244s0007, Cagra.0248s0015, Cagra.0248s0024, Cagra.0248s0025, Cagra.0248s0033, Cagra.0248s0035, Cagra.0248s0073, Cagra.0255s0016, Cagra.0255s0017, Cagra.0255s0024, Cagra.0255s0035, Cagra.0259s0005, Cagra.0268s0022, Cagra.0268s0024, Cagra.0277s0014,
Cagra.0288s0004, Cagra.0288s0006, Cagra.0288s0007, Cagra.0288s0009, Cagra.0316s0007, Cagra.0316s0041, Cagra.0316s0075, Cagra.0316s0084, Cagra.0334s0020, Cagra.0334s0030, Cagra.0334s0031, Cagra.0342s0008, Cagra.0342s0015, Cagra.0342s0017, Cagra.0342s0043, Cagra.0352s0034, Cagra.0352s0037, Cagra.0380s0030, Cagra.0380s0042, Cagra.0380s0056, Cagra.0381s0004, Cagra.0389s0001, Cagra.0402s0038, Cagra.0402s0078, Cagra.0430s0019,
Cagra.0430s0056, Cagra.0430s0057, Cagra.0434s0034, Cagra.0434s0037, Cagra.0434s0040, Cagra.0434s0053, Cagra.0434s0063, Cagra.0434s0068, Cagra.0448s0031, Cagra.0448s0056, Cagra.0483s0064, Cagra.0483s0065, Cagra.0483s0078, Cagra.0487s0015, Cagra.0487s0016, Cagra.0487s0021, Cagra.0495s0028, Cagra.0495s0061, Cagra.0534s0048, Cagra.0535s0004, Cagra.0537s0026, Cagra.0542s0044, Cagra.0542s0058, Cagra.0542s0062, Cagra.0551s0003,
Cagra.0551s0028, Cagra.0551s0064, Cagra.0562s0009, Cagra.0562s0055, Cagra.0568s0112, Cagra.0568s0116, Cagra.0568s0140, Cagra.0568s0161, Cagra.0568s0162, Cagra.0568s0166, Cagra.0578s0002, Cagra.0594s0014, Cagra.0596s0001, Cagra.0605s0059, Cagra.0605s0060, Cagra.0605s0066, Cagra.0608s0003, Cagra.0612s0017, Cagra.0612s0018, Cagra.0612s0024, Cagra.0612s0050, Cagra.0612s0088, Cagra.0622s0005, Cagra.0622s0018, Cagra.0629s0007,
Cagra.0629s0014, Cagra.0629s0024, Cagra.0635s0030, Cagra.0645s0015, Cagra.0645s0025, Cagra.0645s0026, Cagra.0664s0006, Cagra.0664s0009, Cagra.0664s0018, Cagra.0664s0019, Cagra.0664s0083, Cagra.0664s0084, Cagra.0666s0010, Cagra.0666s0042, Cagra.0682s0001, Cagra.0684s0027, Cagra.0686s0024, Cagra.0686s0028, Cagra.0686s0030, Cagra.0686s0075, Cagra.0686s0076, Cagra.0686s0079, Cagra.0690s0029, Cagra.0691s0003, Cagra.0698s0009,
Cagra.0698s0010, Cagra.0698s0022, Cagra.0698s0029, Cagra.0698s0032, Cagra.0701s0016, Cagra.0701s0023, Cagra.0701s0025, Cagra.0712s0005, Cagra.0712s0017, Cagra.0712s0019, Cagra.0712s0034, Cagra.0716s0003, Cagra.0716s0019, Cagra.0736s0011, Cagra.0751s0007, Cagra.0751s0023, Cagra.0753s0007, Cagra.0753s0013, Cagra.0799s0068, Cagra.0799s0079, Cagra.0799s0080, Cagra.0799s0094, Cagra.0799s0095, Cagra.0807s0005, Cagra.0812s0002,
Cagra.0812s0015, Cagra.0824s0023, Cagra.0824s0075, Cagra.0824s0104, Cagra.0834s0011, Cagra.0844s0017, Cagra.0844s0029, Cagra.0846s0008, Cagra.0846s0009, Cagra.0846s0021, Cagra.0860s0023, Cagra.0860s0024, Cagra.0876s0007, Cagra.0876s0015, Cagra.0888s0019, Cagra.0888s0030, Cagra.0888s0031, Cagra.0891s0018, Cagra.0891s0022, Cagra.0891s0042, Cagra.0891s0043, Cagra.0891s0060, Cagra.0897s0015, Cagra.0897s0016, Cagra.0897s0043,
Cagra.0897s0082, Cagra.0906s0015, Cagra.0909s0030, Cagra.0914s0001, Cagra.0917s0055, Cagra.0917s0069, Cagra.0917s0070, Cagra.0925s0016, Cagra.0925s0024, Cagra.0925s0025, Cagra.0926s0009, Cagra.0926s0024, Cagra.0926s0082, Cagra.0946s0024, Cagra.0946s0025, Cagra.0946s0032, Cagra.0952s0001, Cagra.0964s0008, Cagra.0993s0006, Cagra.0993s0007, Cagra.0993s0015, Cagra.0993s0034, Cagra.0993s0057, Cagra.0993s0077, Cagra.0993s0119,
Cagra.1004s0009, Cagra.1013s0001, Cagra.1013s0006, Cagra.1013s0042, Cagra.10188s0001, Cagra.10221s0002, Cagra.10221s0024, Cagra.1036s0023, Cagra.1036s0070, Cagra.1036s0072, Cagra.10427s0001, Cagra.1043s0012, Cagra.1043s0017, Cagra.1062s0010, Cagra.1062s0023, Cagra.1062s0025, Cagra.1062s0047, Cagra.10664s0001, Cagra.1078s0013, Cagra.1078s0020, Cagra.10840s0006, Cagra.1090s0002, Cagra.1097s0008, Cagra.11017s0002, Cagra.1110s0004,
Cagra.1125s0022, Cagra.11315s0002, Cagra.1131s0005, Cagra.1131s0006, Cagra.1136s0012, Cagra.1136s0013, Cagra.1157s0011, Cagra.11598s0006, Cagra.11598s0007, Cagra.1189s0013, Cagra.1194s0037, Cagra.1194s0049, Cagra.1194s0074, Cagra.1202s0001, Cagra.1202s0009, Cagra.12113s0005, Cagra.1211s0017, Cagra.1216s0013, Cagra.1225s0096, Cagra.1226s0004, Cagra.1226s0045, Cagra.1255s0005, Cagra.1268s0006, Cagra.13025s0008, Cagra.1305s0012,
Cagra.1305s0022, Cagra.1310s0001, Cagra.13170s0007, Cagra.1317s0042, Cagra.1317s0043, Cagra.1336s0009, Cagra.13389s0005, Cagra.13424s0011, Cagra.13578s0001, Cagra.1361s0009, Cagra.1361s0067, Cagra.1365s0051, Cagra.1365s0052, Cagra.1365s0077, Cagra.1372s0034, Cagra.13768s0014, Cagra.1383s0011, Cagra.1383s0028, Cagra.1383s0030, Cagra.1393s0001, Cagra.1393s0002, Cagra.1393s0007, Cagra.1398s0006, Cagra.1398s0029, Cagra.14151s0006,
Cagra.1427s0004, Cagra.14503s0007, Cagra.1456s0004, Cagra.14571s0002, Cagra.14571s0003, Cagra.15036s0044, Cagra.15036s0058, Cagra.1504s0056, Cagra.1504s0057, Cagra.1504s0061, Cagra.1504s0068, Cagra.1504s0069, Cagra.1504s0070, Cagra.1508s0057, Cagra.1508s0079, Cagra.1508s0103, Cagra.1508s0120, Cagra.1508s0129, Cagra.1508s0158, Cagra.15158s0002, Cagra.1517s0016, Cagra.1517s0034, Cagra.1535s0005, Cagra.1561s0003, Cagra.1561s0004,
Cagra.1561s0018, Cagra.1561s0046, Cagra.1561s0053, Cagra.1562s0034, Cagra.1569s0018, Cagra.15822s0009, Cagra.15822s0010, Cagra.1597s0019, Cagra.1613s0012, Cagra.1618s0014, Cagra.1626s0037, Cagra.1629s0063, Cagra.1629s0079, Cagra.1629s0080, Cagra.1632s0019, Cagra.1632s0035, Cagra.1637s0011, Cagra.1642s0041, Cagra.1642s0051, Cagra.1642s0085, Cagra.1642s0087, Cagra.1655s0010, Cagra.1655s0056, Cagra.1658s0001, Cagra.16630s0002,
Cagra.1671s0036, Cagra.1671s0049, Cagra.1671s0051, Cagra.1671s0105, Cagra.1671s0116, Cagra.1671s0251, Cagra.1671s0252, Cagra.1671s0275, Cagra.1671s0297, Cagra.1671s0307, Cagra.1671s0318, Cagra.1671s0354, Cagra.16771s0003, Cagra.16778s0005, Cagra.1681s0005, Cagra.1681s0010, Cagra.1681s0013, Cagra.1681s0034, Cagra.1695s0001, Cagra.1695s0026, Cagra.1696s0035, Cagra.1696s0036, Cagra.1714s0011, Cagra.1725s0054, Cagra.1725s0076,
Cagra.1725s0108, Cagra.1742s0012, Cagra.1742s0016, Cagra.1742s0022, Cagra.1742s0023, Cagra.1742s0040, Cagra.1742s0048, Cagra.1742s0051, Cagra.1752s0002, Cagra.1757s0017, Cagra.1772s0013, Cagra.1777s0008, Cagra.1822s0005, Cagra.1822s0062, Cagra.1841s0001, Cagra.1850s0015, Cagra.1850s0039, Cagra.1884s0011, Cagra.1889s0018, Cagra.1945s0003, Cagra.1960s0008, Cagra.1961s0001, Cagra.1961s0013, Cagra.1961s0052, Cagra.1961s0058,
Cagra.1968s0092, Cagra.1968s0112, Cagra.1968s0128, Cagra.1968s0151, Cagra.1995s0006, Cagra.1995s0008, Cagra.2007s0042, Cagra.2026s0019, Cagra.2093s0009, Cagra.20943s0007, Cagra.2098s0024, Cagra.2098s0076, Cagra.2117s0027, Cagra.2117s0065, Cagra.2129s0011, Cagra.2145s0001, Cagra.2145s0002, Cagra.2171s0014, Cagra.2174s0001, Cagra.2175s0006, Cagra.2175s0007, Cagra.2175s0043, Cagra.2179s0036, Cagra.2197s0024, Cagra.2197s0026,
Cagra.2197s0034, Cagra.2197s0046, Cagra.21986s0006, Cagra.21986s0008, Cagra.2231s0028, Cagra.2236s0045, Cagra.2238s0025, Cagra.2238s0052, Cagra.2238s0067, Cagra.2238s0068, Cagra.2240s0023, Cagra.2252s0010, Cagra.2252s0012, Cagra.2281s0005, Cagra.2281s0034, Cagra.22847s0002, Cagra.2306s0007, Cagra.2306s0018, Cagra.2306s0019, Cagra.2306s0026, Cagra.2315s0006, Cagra.2331s0002, Cagra.2337s0004, Cagra.2342s0003, Cagra.2346s0010,
Cagra.2346s0024, Cagra.2350s0022, Cagra.2350s0040, Cagra.2350s0086, Cagra.23565s0009, Cagra.2364s0001, Cagra.2369s0003, Cagra.23907s0009, Cagra.24049s0001, Cagra.2418s0024, Cagra.2418s0030, Cagra.24395s0002, Cagra.2460s0048, Cagra.2460s0050, Cagra.2468s0003, Cagra.2468s0004, Cagra.2471s0020, Cagra.2471s0024, Cagra.2471s0030, Cagra.2471s0039, Cagra.2494s0002, Cagra.2494s0003, Cagra.2495s0029, Cagra.2515s0033, Cagra.2515s0048,
Cagra.2515s0052, Cagra.2515s0053, Cagra.2515s0069, Cagra.2516s0012, Cagra.2516s0016, Cagra.2519s0018, Cagra.2524s0003, Cagra.2524s0004, Cagra.2564s0012, Cagra.2564s0017, Cagra.2564s0018, Cagra.2584s0003, Cagra.25917s0002, Cagra.25917s0003, Cagra.25917s0014, Cagra.2622s0001, Cagra.2625s0005, Cagra.2675s0013, Cagra.2692s0008, Cagra.2692s0024, Cagra.2766s0005, Cagra.2776s0005, Cagra.2776s0006, Cagra.2848s0013, Cagra.2848s0041,
Cagra.2848s0051, Cagra.2848s0052, Cagra.2848s0088, Cagra.2897s0006, Cagra.2897s0021, Cagra.2961s0038, Cagra.2991s0009, Cagra.3138s0002, Cagra.3166s0007, Cagra.3166s0049, Cagra.3181s0012, Cagra.3217s0013, Cagra.3262s0002, Cagra.3285s0006, Cagra.3325s0009, Cagra.3356s0026, Cagra.3356s0059, Cagra.3373s0011, Cagra.3418s0002, Cagra.3418s0004, Cagra.3432s0010, Cagra.3467s0001, Cagra.3467s0005, Cagra.3501s0010, Cagra.3501s0034,
Cagra.3501s0067, Cagra.3501s0099, Cagra.3501s0157, Cagra.3517s0004, Cagra.3517s0013, Cagra.3519s0032, Cagra.3519s0033, Cagra.3527s0004, Cagra.3527s0031, Cagra.3527s0035, Cagra.3527s0050, Cagra.3528s0019, Cagra.3598s0004, Cagra.3598s0010, Cagra.3598s0011, Cagra.3598s0017, Cagra.3696s0014, Cagra.3706s0004, Cagra.3745s0010, Cagra.3784s0003, Cagra.3793s0012, Cagra.3807s0056, Cagra.3821s0002, Cagra.3822s0002, Cagra.3924s0001,
Cagra.3997s0001, Cagra.4003s0030, Cagra.4003s0047, Cagra.4031s0016, Cagra.4031s0036, Cagra.4082s0018, Cagra.4082s0031, Cagra.4093s0017, Cagra.4118s0003, Cagra.4138s0003, Cagra.4153s0009, Cagra.4153s0010, Cagra.4195s0005, Cagra.4237s0018, Cagra.4273s0012, Cagra.4354s0006, Cagra.4395s0027, Cagra.4395s0028, Cagra.4395s0047, Cagra.4396s0006, Cagra.4396s0017, Cagra.4396s0039, Cagra.4396s0044, Cagra.4396s0053, Cagra.4396s0054,
Cagra.4396s0068, Cagra.4396s0072, Cagra.4399s0010, Cagra.4440s0005, Cagra.4456s0003, Cagra.4491s0001, Cagra.4610s0001, Cagra.4610s0006, Cagra.4686s0008, Cagra.4686s0018, Cagra.4694s0004, Cagra.4714s0005, Cagra.4845s0009, Cagra.4894s0008, Cagra.4894s0016, Cagra.4909s0007, Cagra.4909s0032, Cagra.5070s0022, Cagra.5105s0005, Cagra.5118s0017, Cagra.5120s0015, Cagra.5222s0005, Cagra.5341s0005, Cagra.5414s0022, Cagra.5414s0036,
Cagra.5414s0063, Cagra.5476s0004, Cagra.5476s0005, Cagra.5494s0007, Cagra.5525s0001, Cagra.5588s0003, Cagra.5627s0006, Cagra.5641s0047, Cagra.5647s0004, Cagra.5650s0004, Cagra.5650s0016, Cagra.5742s0009, Cagra.5961s0006, Cagra.6011s0011, Cagra.6034s0001, Cagra.6034s0002, Cagra.6054s0003, Cagra.6066s0005, Cagra.6133s0021, Cagra.6133s0034, Cagra.6160s0007, Cagra.6160s0037, Cagra.6164s0002, Cagra.6170s0013, Cagra.6181s0002,
Cagra.6197s0015, Cagra.6197s0020, Cagra.6206s0001, Cagra.6254s0008, Cagra.6254s0009, Cagra.6254s0012, Cagra.6254s0013, Cagra.6254s0024, Cagra.6254s0033, Cagra.6321s0007, Cagra.6414s0003, Cagra.6594s0011, Cagra.6624s0028, Cagra.6624s0041, Cagra.6652s0005, Cagra.6677s0007, Cagra.6748s0006, Cagra.6757s0004, Cagra.6767s0002, Cagra.6845s0031, Cagra.6845s0070, Cagra.6942s0015, Cagra.6942s0028, Cagra.6943s0013, Cagra.6943s0023,
Cagra.6952s0016, Cagra.7055s0010, Cagra.7094s0022, Cagra.7234s0003, Cagra.7234s0004, Cagra.7286s0010, Cagra.7286s0011, Cagra.7308s0001, Cagra.7354s0008, Cagra.7354s0011, Cagra.7354s0012, Cagra.7393s0005, Cagra.7526s0020, Cagra.7623s0004, Cagra.7974s0002, Cagra.8164s0004, Cagra.8209s0005, Cagra.8346s0003, Cagra.8415s0002, Cagra.8874s0008, Cagra.8874s0012, Cagra.8967s0011, Cagra.9070s0001, Cagra.9128s0003, Cagra.9501s0009,
Cagra.9536s0002, Cagra.9553s0002, Cagra.9566s0006, Cagra.9568s0007, Cagra.9801s0010, Cagra.9801s0011
